EMBL GEMs Helicobacter bizzozeronii CIII 1: Alanine and Aspartate Metabolism
Organism: Helicobacter bizzozeronii CIII 1
7 reactions and 6 genes.
The model file names no subsystems; reactions are grouped by the subsystem or pathway that their identifiers have in BiGG, VMH, KEGG or MetaCyc, so a group may be only a fragment of its pathway.

reaction | equation | compartment | EC | gene rule | PMID
Alanine racemase | L-Alanine ⇌ D-Alanine | cytosol | 5.1.1.1 | WP_013889690.1 | -
D-Amino acid dehydrogenase | D-Alanine + Flavin adenine dinucleotide oxidized + H2O → Flavin adenine dinucleotide reduced + Ammonium + Pyruvate | cytosol | 1.4.99.1 | WP_013889692.1 | -
L-asparaginase | L-Asparagine + H2O → L-Aspartate + Ammonium | periplasm | 3.5.1.38 | WP_013889988.1 | -
L-asparaginase | L-Asparagine + H2O → L-Aspartate + Ammonium | cytosol | 3.5.1.38 | WP_013889988.1 or C5684_RS06610 [WP_013890621_1] | -
Asparagine synthetase | L-Aspartate + ATP + Ammonium → AMP + L-Asparagine + H+ + Diphosphate | cytosol | 6.3.1.1 | C5684_RS06610 [WP_013890621_1] | -
L-aspartase | L-Aspartate → Fumarate + Ammonium | cytosol | 4.3.1.1 | aspA [WP_013891027_1] | -
Aspartate transaminase | 2-Oxoglutarate + L-Aspartate ⇌ L-Glutamate + Oxaloacetate | cytosol | 2.6.1.1 | C5684_RS04815 [WP_013889654_1] | -

Genes: WP_013889690.1, WP_013889988.1, C5684_RS06610, aspA, C5684_RS04815, WP_013889692.1